Organism: Chakrabartyella piscis BP5G, genome GCF_030067835.1 (Clostridia); 1 of 24 orthologous groups of one pathway present.

- BtuR, ATP:corrinoid adenosyltransferase (COG2109; EC 2.5.1.17): MJY40_RS07020 (WP_317856277.1, 159 aa)
Not found in this genome: CysG (COG0007), CobF (COG2243), CobJ (COG1010), CobM (COG2875), CobK (COG2099), CobL (COG2241), CobL (COG2242), CobH (COG2082), CobB (COG1797), CobN (COG1429), CobT2 (COG4547), PduO (COG2096), CobQ (COG1492), CbiB (COG1270), CobY (COG2266), CobU (COG2087), CobS (COG0368), CbiK (COG4822), SirB (COG2138), CbiG (COG2073), CbiD (COG1903), CobT (COG2038), CbiZ (COG1865)

Pathway or system: Cobalamine/B12 biosynthesis.
